Organism: Eubacterium ruminantium. Proteins placed by automatic annotation (unreviewed entries).

Sub-pathway: isocitrate from oxaloacetate
Step 1 of 2: citrate synthase (unknown stereospecificity) (EC 2.3.3.16); citrate (Si)-synthase (EC 2.3.3.1). Genes: SAMN02745110_01567 (A0A1T4NGV3), SAMN02745110_01654 (A0A1T4NNT2), SAMN02745110_02315 (A0A1T4Q9B3)
  oxaloacetate + acetyl-CoA + H2O = citrate + CoA + H(+) [RHEA:16845]

Not placed at a step:
Other members. Genes: SAMN02745110_01646 (A0A1T4NMP0)

Pathway: tricarboxylic acid cycle (carbohydrate metabolism) in Eubacterium ruminantium.
